Galactose metabolism - Mycolicibacterium celeriflavum
KEGG pathway mcee00052
Organism: Mycolicibacterium celeriflavum (Prokaryotes > Bacteria > Actinomycetota > Mycolicibacterium)
The steps and any description are KEGG's general ones. This genome's genes are matched to them by orthology.
Only part of this genome's gene assignments is listed here.
Class: Metabolism > Carbohydrate metabolism

UDP-Galf biosynthesis, UDP-Glc => UDP-Galf (module M01004, complete in this genome)
1) UDP-glucose <=> UDP-alpha-D-galactose (R00291, EC 5.1.3.2). Catalysed by UDP-glucose 4-epimerase: MCEL_26990, MCEL_37030, MCEL_40090.
2) UDP-alpha-D-galactose <=> UDP-alpha-D-galactofuranose (R00505, EC 5.4.99.9). Catalysed by UDP-galactopyranose mutase: MCEL_34110.

Further reactions
- D-Galactose <=> alpha-D-Galactose (R10619, EC 5.1.3.3). Catalysed by aldose 1-epimerase: MCEL_28730.
- D-Tagatose 6-phosphate <=> D-Tagatose 1,6-bisphosphate. D-Tagatose 6-phosphate + ATP <=> D-Tagatose 1,6-bisphosphate + ADP (R03236, EC 2.7.1.11). Catalysed by ATP-dependent phosphofructokinase / diphosphate-dependent phosphofructokinase: pfkA (MCEL_16660).
- alpha-D-Glucose <=> alpha-D-Glucose 6-phosphate. ATP + alpha-D-Glucose <=> ADP + alpha-D-Glucose 6-phosphate (R01786, EC 2.7.1.2). Catalysed by glucokinase: MCEL_23570.
- Sucrose => D-Glucose + D-Fructose. Sucrose + H2O <=> D-Fructose + D-Glucose (R00801, EC 3.2.1.20). Catalysed by alpha-glucosidase: MCEL_01480.
- D-Glucose 1-phosphate <=> UDP-glucose. UTP + D-Glucose 1-phosphate <=> Diphosphate + UDP-glucose (R00289, EC 2.7.7.9). Catalysed by UTP--glucose-1-phosphate uridylyltransferase: MCEL_35580, galU (MCEL_42450).
- D-Glucose 1-phosphate <=> alpha-D-Glucose 6-phosphate (R00959, EC 5.4.2.2). Catalysed by phosphoglucomutase: pgm (MCEL_18110).

Modules complete in this genome
- UDP-Galf biosynthesis, UDP-Glc => UDP-Galf (M01004)
